Clusters of the STRING functional association network
Organism: Malus domestica
Each line gives the genes, then the name.

DVH24_019809, DVH24_002375, DVH24_002879, DVH24_002810, DVH24_004187 -> Mixed, incl. Transmembrane protein TMEM64, and Snf8/Vps36 family
DVH24_027749, DVH24_019950, DVH24_017244, DVH24_031895, DVH24_032012, DVH24_016077, DVH24_037788, DVH24_017661, DVH24_026096, DVH24_023234 -> Mixed, incl. MRN-interacting protein, and Ribosomal protein S4, conserved site
GCP2, DVH24_025127, DVH24_012822, DVH24_015483, DVH24_039265, DVH24_039729, DVH24_035120, DVH24_005921, DVH24_036688, DVH24_027057, MLO-6, DVH24_041744, DVH24_022129, DVH24_031876, DVH24_032646, DVH24_042142, DVH24_035368, DVH24_033064, MLO-8, MLO-10, DVH24_008700, DVH24_008643, DVH24_035761, DVH24_021631, DVH24_021630, MLO-13, MLO-14, DVH24_038824, DVH24_038844, MLO-16, DVH24_025825, DVH24_025824, GCP1, DVH24_022876, MYBR2 -> Pyrimidine salvage, and tRNA threonylcarbamoyladenosine metabolic process
GCP2, DVH24_015483, DVH24_005921, DVH24_036688, DVH24_027057, MLO-6, DVH24_022129, DVH24_031876, DVH24_032646, DVH24_042142, DVH24_035368, DVH24_033064, MLO-8, MLO-10, DVH24_008700, DVH24_021631, DVH24_021630, MLO-13, MLO-14, DVH24_038824, DVH24_038844, MLO-16, GCP1, DVH24_022876, MYBR2 -> Mixed, incl. Mlo-related protein, and tRNA threonylcarbamoyladenosine metabolic process
GCP2, DVH24_015483, DVH24_005921, DVH24_036688, DVH24_027057, DVH24_022129, DVH24_031876, DVH24_032646, DVH24_042142, DVH24_035368, MLO-8, MLO-13, DVH24_038844, GCP1, DVH24_022876 -> Mixed, incl. tRNA threonylcarbamoyladenosine metabolic process, and Telomere recombination
GCP2, DVH24_015483, DVH24_005921, DVH24_027057, DVH24_031876, DVH24_042142, DVH24_035368, MLO-13, DVH24_038844, GCP1 -> tRNA threonylcarbamoyladenosine metabolic process, and Telomere recombination
GCP2, DVH24_027057, DVH24_031876, DVH24_042142, GCP1 -> tRNA threonylcarbamoyladenosine modification, and RIO1 family
MLO-6, MLO-10, DVH24_008700, MLO-14, MLO-16, MYBR2 -> Calmodulin-binding, and Response to nitrite
DVH24_027749, DVH24_019950, DVH24_031895, DVH24_032012, DVH24_023234 -> Mixed, incl. Ribosomal protein S4, conserved site, and Axillary shoot meristem initiation
DVH24_025127, DVH24_039265, DVH24_039729, DVH24_008643, DVH24_025825, DVH24_025824 -> Protein CbbY-like, and Amidohydrolase
DVH24_031432, DVH24_027481, DVH24_018651, DVH24_013491, DVH24_015565, DVH24_016241, DVH24_029419, DVH24_039582, DVH24_036134, DVH24_027209, DVH24_041628, DVH24_005934, DVH24_026992, DVH24_000191, DVH24_000341, DVH24_013813, DVH24_014013, DVH24_033407, DVH24_008270, DVH24_024337, DVH24_024966, DVH24_025066, DVH24_035654, DVH24_010092, DVH24_035722, DVH24_035742, DVH24_007749, DVH24_001061, DVH24_014746, DVH24_038484, DVH24_014741, DVH24_038811, DVH24_005459, DVH24_022275, DVH24_022950, DVH24_025809 -> Mixed, incl. Vitamin B6 metabolic process, and Inositol trisphosphate metabolic process
DVH24_031432, DVH24_027481, DVH24_013491, DVH24_015565, DVH24_016241, DVH24_029419, DVH24_036134, DVH24_041628, DVH24_005934, DVH24_026992, DVH24_000191, DVH24_000341, DVH24_013813, DVH24_033407, DVH24_008270, DVH24_024966, DVH24_025066, DVH24_035654, DVH24_010092, DVH24_035722, DVH24_035742, DVH24_007749, DVH24_014746, DVH24_038484, DVH24_038811, DVH24_005459, DVH24_022275, DVH24_025809 -> Vitamin B6 metabolic process, and Inositol-tetrakisphosphate 1-kinase, N-terminal
DVH24_031432, DVH24_027481, DVH24_013491, DVH24_016241, DVH24_029419, DVH24_041628, DVH24_005934, DVH24_000191, DVH24_000341, DVH24_008270, DVH24_024966, DVH24_014746, DVH24_038811, DVH24_005459 -> Vitamin B6 metabolism, and SOR/SNZ family
DVH24_031432, DVH24_027481, DVH24_029419, DVH24_000341, DVH24_024966, DVH24_014746, DVH24_038811, DVH24_005459 -> Vitamin B6 metabolism
DVH24_013491, DVH24_016241, DVH24_005934, DVH24_000191, DVH24_008270 -> SOR/SNZ family
DVH24_015565, DVH24_036134, DVH24_026992, DVH24_013813, DVH24_033407, DVH24_025066, DVH24_035654, DVH24_035722, DVH24_035742, DVH24_007749, DVH24_022275, DVH24_025809 -> Inositol-tetrakisphosphate 1-kinase, N-terminal, and Phosphoribosyl synthetase-associated domain
DVH24_033407, DVH24_035722, DVH24_035742, DVH24_007749, DVH24_022275 -> Inositol-tetrakisphosphate 1-kinase, N-terminal
DVH24_036134, DVH24_026992, DVH24_013813, DVH24_035654, DVH24_025809 -> Phosphoribosyl synthetase-associated domain, and Pentose catabolic process
DVH24_018651, DVH24_039582, DVH24_027209, DVH24_014013, DVH24_024337, DVH24_022950 -> Mixed, incl. SGNH hydrolase-type esterase domain, and Glutaredoxin subgroup
DVH24_030885, DVH24_007175, DVH24_037465, DVH24_007441, DVH24_007333, DVH24_016281, DVH24_016346, DVH24_012491, DVH24_023664, DVH24_002218, DVH24_040015, DVH24_040256, DVH24_039684, DVH24_040171, DVH24_034184, DVH24_002089, DVH24_041069, DVH24_040548, DVH24_041519, DVH24_036067, DVH24_005169, DVH24_041663, DVH24_017209, DVH24_042090, DVH24_016904, DVH24_042137, DVH24_031554, DVH24_000561, DVH24_020055, DVH24_011934, DVH24_020684, DVH24_033109, DVH24_024223, DVH24_008298, DVH24_008455, DVH24_008456, DVH24_008467, DVH24_008989, DVH24_010203, DVH24_009138, DVH24_011594, DVH24_011782, DVH24_000703, DVH24_001533, DVH24_014859, DVH24_003024, DVH24_026623, DVH24_026622, DVH24_026652, DVH24_038548, DVH24_038556, DVH24_017796, DVH24_009847, DVH24_022774, DVH24_005454, DVH24_023026 -> Ceramide metabolic process, and D-erythro-sphingosine kinase activity
DVH24_030885, DVH24_007175, DVH24_037465, DVH24_007441, DVH24_007333, DVH24_016281, DVH24_012491, DVH24_023664, DVH24_002218, DVH24_040015, DVH24_040256, DVH24_040171, DVH24_034184, DVH24_002089, DVH24_041069, DVH24_040548, DVH24_041519, DVH24_036067, DVH24_005169, DVH24_041663, DVH24_017209, DVH24_042090, DVH24_016904, DVH24_042137, DVH24_031554, DVH24_000561, DVH24_020055, DVH24_011934, DVH24_020684, DVH24_033109, DVH24_008298, DVH24_008455, DVH24_008456, DVH24_008467, DVH24_008989, DVH24_010203, DVH24_011594, DVH24_011782, DVH24_000703, DVH24_001533, DVH24_014859, DVH24_003024, DVH24_026623, DVH24_026622, DVH24_026652, DVH24_038548, DVH24_017796, DVH24_009847, DVH24_022774, DVH24_005454, DVH24_023026 -> Ceramide metabolic process, and D-erythro-sphingosine kinase activity
DVH24_030885, DVH24_007175, DVH24_037465, DVH24_007441, DVH24_007333, DVH24_016281, DVH24_012491, DVH24_023664, DVH24_002218, DVH24_040015, DVH24_040256, DVH24_040171, DVH24_034184, DVH24_002089, DVH24_041069, DVH24_040548, DVH24_041519, DVH24_036067, DVH24_005169, DVH24_041663, DVH24_017209, DVH24_042090, DVH24_016904, DVH24_042137, DVH24_031554, DVH24_000561, DVH24_020055, DVH24_011934, DVH24_020684, DVH24_033109, DVH24_008298, DVH24_008455, DVH24_008456, DVH24_008467, DVH24_008989, DVH24_010203, DVH24_011594, DVH24_011782, DVH24_000703, DVH24_001533, DVH24_014859, DVH24_038548, DVH24_017796, DVH24_009847, DVH24_022774, DVH24_005454 -> Ceramide metabolic process, and D-erythro-sphingosine kinase activity
DVH24_030885, DVH24_007175, DVH24_037465, DVH24_007441, DVH24_016281, DVH24_012491, DVH24_002218, DVH24_040015, DVH24_040256, DVH24_040171, DVH24_034184, DVH24_002089, DVH24_041069, DVH24_041519, DVH24_036067, DVH24_005169, DVH24_041663, DVH24_017209, DVH24_042090, DVH24_016904, DVH24_031554, DVH24_000561, DVH24_020055, DVH24_011934, DVH24_020684, DVH24_033109, DVH24_008298, DVH24_008455, DVH24_008456, DVH24_008467, DVH24_010203, DVH24_011594, DVH24_011782, DVH24_000703, DVH24_001533, DVH24_014859, DVH24_038548, DVH24_017796, DVH24_009847, DVH24_022774, DVH24_005454 -> Ceramide metabolic process, and D-erythro-sphingosine kinase activity
DVH24_030885, DVH24_037465, DVH24_007441, DVH24_012491, DVH24_002218, DVH24_040015, DVH24_034184, DVH24_002089, DVH24_041519, DVH24_041663, DVH24_042090, DVH24_031554, DVH24_011934, DVH24_020684, DVH24_008298, DVH24_008455, DVH24_008456, DVH24_008467, DVH24_010203, DVH24_001533, DVH24_014859, DVH24_005454 -> C-palmitoyltransferase activity, and ORMDL family
DVH24_037465, DVH24_007441, DVH24_012491, DVH24_040015, DVH24_034184, DVH24_041519, DVH24_041663, DVH24_042090, DVH24_031554, DVH24_011934, DVH24_020684, DVH24_008298, DVH24_008456, DVH24_008467, DVH24_010203, DVH24_005454 -> C-palmitoyltransferase activity, and ORMDL family
DVH24_037465, DVH24_012491, DVH24_040015, DVH24_034184, DVH24_041519, DVH24_041663, DVH24_042090, DVH24_031554, DVH24_020684, DVH24_008298 -> C-palmitoyltransferase activity, and ORMDL family
DVH24_037465, DVH24_012491, DVH24_041519, DVH24_041663, DVH24_020684 -> C-palmitoyltransferase activity
DVH24_007175, DVH24_016281, DVH24_040256, DVH24_040171, DVH24_041069, DVH24_036067, DVH24_005169, DVH24_017209, DVH24_016904, DVH24_000561, DVH24_020055, DVH24_033109, DVH24_011594, DVH24_011782, DVH24_000703, DVH24_038548, DVH24_017796, DVH24_009847, DVH24_022774 -> Sphingolipid metabolism, and D-erythro-sphingosine kinase activity
DVH24_007175, DVH24_016281, DVH24_036067, DVH24_017209, DVH24_016904, DVH24_020055, DVH24_033109, DVH24_011782, DVH24_000703, DVH24_038548, DVH24_017796, DVH24_022774 -> Sphingolipid metabolism
DVH24_016281, DVH24_036067, DVH24_000703, DVH24_038548, DVH24_022774 -> Sphingolipid metabolism, and Glucosylceramidase activity
DVH24_007175, DVH24_017209, DVH24_016904, DVH24_020055, DVH24_011782 -> Ceramidase, and Sphingolipid metabolism
DVH24_027790, DVH24_025519, DVH24_018835, DVH24_004771, DVH24_016999, DVH24_000051, DVH24_032609, DVH24_020879, DVH24_024250, DVH24_026582 -> Mixed, incl. Ribosomal protein L7, eukaryotic, and Sugar-tranasporters, 12 TM
DVH24_007021, MYBR6, DVH24_040849, DVH24_036642, S6PDH, DVH24_028545, DVH24_031783, DVH24_031782, DVH24_031784, DVH24_016200, DVH24_024557, DVH24_010343, DVH24_010339, DVH24_015216, DVH24_038645, DVH24_003080, DVH24_006719, DVH24_022764, DVH24_022770, DVH24_022759, DVH24_022757, MdSOT5 -> Zinc-binding dehydrogenase, and Aldo-keto reductase family 2A
MYBR6, DVH24_028545, DVH24_031784, DVH24_016200, DVH24_024557, DVH24_010343, DVH24_038645, DVH24_003080, DVH24_006719, DVH24_022764, DVH24_022770, DVH24_022759, DVH24_022757 -> Mixed, incl. NADPH:quinone reductase activity, and Quinone oxidoreductase/zeta-crystallin, conserved site
DVH24_028545, DVH24_031784, DVH24_024557, DVH24_010343, DVH24_003080, DVH24_022759 -> NADPH:quinone reductase activity, and Quinone oxidoreductase/zeta-crystallin, conserved site
DVH24_025519, DVH24_004771, DVH24_016999, DVH24_024250, DVH24_026582 -> Mixed, incl. Ribosomal protein L35A, and Ribosomal protein L26/L24, eukaryotic/archaeal
DVH24_007021, DVH24_040849, DVH24_036642, S6PDH, DVH24_031783, DVH24_015216, MdSOT5 -> Mixed, incl. NADPH-dependent oxidoreductase AOR-like, and Aldo-keto reductase family 2A
DVH24_029152, DVH24_014243, DVH24_017773, DVH24_014665, DVH24_014668 -> Cell division protein Cdc14, and Nuclear membrane organization
DVH24_018692, DVH24_033750, DVH24_029929, DVH24_012845, DVH24_030094, DVH24_001984, DVH24_040945, DVH24_040941, DVH24_040970, DVH24_017311, DVH24_022150, DVH24_042464, DVH24_020262, DVH24_014211, DVH24_024789, DVH24_009632, DVH24_024787, DVH24_038874, DVH24_039188, DVH24_009839, DVH24_022523 -> Mixed, incl. Fatty acid elongation, saturated fatty acid, and Developmental induction
DVH24_030094, DVH24_040945, DVH24_040941, DVH24_017311, DVH24_022150, DVH24_024789, DVH24_009632, DVH24_024787, DVH24_038874, DVH24_022523 -> Cutin biosynthetic process, and F-box protein SNE/GID2
